# Chloroalkane and chloroalkene degradation - Acidovorax sacchari
KEGG pathway asah00625
Organism: Acidovorax sacchari (Prokaryotes > Bacteria > Betaproteobacteria > Acidovorax)
The steps and any description are KEGG's general ones. This genome's genes are matched to them by orthology.
Only part of this genome's gene assignments is listed here.
Class: Metabolism > Xenobiotics biodegradation and metabolism

[Reactions]
* Chloroacetaldehyde => Chloroacetic acid. Chloroacetaldehyde + NAD+ + H2O <=> Chloroacetic acid + NADH + H+ (R05286, EC 1.2.1.3). Catalysed by aldehyde dehydrogenase (NAD+): AVXHC19_31480.
* trans-3-Chloro-2-propene-1-ol => trans-3-Chloroallyl aldehyde. trans-3-Chloro-2-propene-1-ol + NAD+ <=> trans-3-Chloroallyl aldehyde + NADH + H+ (R05233, EC 1.1.1.1). Catalysed by S-(hydroxymethyl)glutathione dehydrogenase / alcohol dehydrogenase: AVXHC19_31090; alcohol dehydrogenase, propanol-preferring: adhP (AVXHC19_21450).
* trans-3-Chloroallyl aldehyde => trans-3-Chloroacrylic acid. trans-3-Chloroallyl aldehyde + H2O <=> trans-3-Chloroacrylic acid + 2 H+ (R05237, EC 1.2.1.3). Catalysed by aldehyde dehydrogenase (NAD+): AVXHC19_31480.
* cis-3-Chloro-2-propene-1-ol => cis-3-Chloroallyl aldehyde. cis-3-Chloro-2-propene-1-ol + NAD+ <=> cis-3-Chloroallyl aldehyde + NADH + H+ (R05234, EC 1.1.1.1). Catalysed by S-(hydroxymethyl)glutathione dehydrogenase / alcohol dehydrogenase: AVXHC19_31090; alcohol dehydrogenase, propanol-preferring: adhP.
* cis-3-Chloroallyl aldehyde => cis-3-Chloroacrylic acid. cis-3-Chloroallyl aldehyde + H2O <=> cis-3-Chloroacrylic acid + 2 H+ (R05238, EC 1.2.1.3). Catalysed by aldehyde dehydrogenase (NAD+): AVXHC19_31480.
